EMBL GEMs Desulfobacterium autotrophicum HRM2: Amino Acid Metabolism
Organism: Desulfobacterium autotrophicum HRM2
12 reactions and 14 genes.
The model file names no subsystems; reactions are grouped by the subsystem or pathway that their identifiers have in BiGG, VMH, KEGG or MetaCyc, so a group may be only a fragment of its pathway.

1. L-alanine dehydrogenase, EC 1.4.1.1
   L-Alanine + H2O + NAD+ => H+ + NADH + Ammonium + Pyruvate  (cytosol)
   Genes: WP_015906379.1

2. Citramalate synthase
   Acetyl-CoA + H2O + Pyruvate => CoA + H+ + Citramalate  (cytosol)
   Genes: WP_015903966.1

3. Citramalate dehydratase
   Citramalate <=> H2O + Citraconate  (cytosol)
   Genes: WP_015903691.1 and WP_015903692.1

4. 3-methylmalate hydratase, EC 4.2.1.35
   H2O + Citraconate <=> D-erythro-3-Methylmalate  (cytosol)
   Genes: WP_015903691.1 and WP_015903692.1

5. 3-methylmalate dehydrogenase, EC 1.1.1
   NAD+ + D-erythro-3-Methylmalate => H+ + NADH + 2-methyl-3-oxosuccinate  (cytosol)
   Genes: WP_012662807.1

6. 2-methyl-3-oxosuccinate decarboxylation, EC 4.1.1.3
   H+ + 2-methyl-3-oxosuccinate => 2-Oxobutanoate + CO2  (cytosol)
   Genes: none (spontaneous)

7. Carboxyspermidine dehydrogenase, EC 1.5.1.43
   L-Aspartate 4-semialdehyde + H+ + NADPH + Putrescine => H2O + NADP+ + Carboxyspermidine  (cytosol)
   Genes: WP_012662512.1

8. Carboxynorspermidine decarboxylase, EC 4.1.1.96
   H+ + Carboxyspermidine => CO2 + Spermidine  (cytosol)
   Genes: WP_012662511.1

9. LL-diaminopimelate aminotransferase, EC 2.6.1.83
   LL-2,6-Diaminoheptanedioate + 2-Oxoglutarate => L-Glutamate + H+ + H2O + 2,3,4,5-Tetrahydrodipicolinate  (cytosol)
   Genes: WP_012662639.1

10. Ornithine transacetylase, EC 2.3.1.35
   N2-Acetyl-L-ornithine + L-Glutamate <=> N-Acetyl-L-glutamate + Ornithine  (cytosol)
   Genes: WP_015903193.1 or WP_015904086.1

11. Phenylacetate-CoA ligase (hydroxyphenylacetate), EC 6.2.1.-
   ATP + CoA + 4-Hydroxyphenylacetate => AMP + Diphosphate + 4 Hydroxyphenylacetyl CoA C29H42N7O18P3S  (cytosol)
   Genes: WP_012663064.1 or WP_015904017.1 or WP_015904251.1 or WP_015905917.1

12. Phenylacetate-CoA ligase (indoleacetate)
   ATP + CoA + Indole 3 acetate => AMP + Diphosphate + S-2-(indol-3-yl)acetyl-CoA  (cytosol)
   Genes: WP_012663064.1 or WP_015904017.1 or WP_015904251.1 or WP_015905917.1

Genes: WP_012662807.1, WP_015906379.1, WP_015903691.1, WP_015903692.1, WP_015903966.1, WP_012662511.1, WP_012662512.1, WP_012662639.1, WP_015903193.1, WP_015904086.1, WP_012663064.1, WP_015904017.1, WP_015904251.1, WP_015905917.1